MapMan bin: RNA processing > mRNA silencing
Species: Gossypium hirsutum
Database: MapMan bin assignment (PLAZA 5.0)
Identifier: 16.9
Parent bin: RNA processing
Child terms with annotated genes: RNA processing > mRNA silencing > transacting siRNA pathway (13); RNA processing > mRNA silencing > miRNA pathway (58); RNA processing > mRNA silencing > miRNA/siRNA methyltransferase (HEN1) (2)

RNA processing > mRNA silencing > transacting siRNA pathway (13):
- Gohir.A05G049800
- Gohir.A05G054300
- Gohir.A05G254100
- Gohir.A06G160900
- Gohir.A09G091200
- Gohir.A13G097600
- Gohir.A13G115600
- Gohir.D05G051600
- Gohir.D05G056700
- Gohir.D05G255700
- Gohir.D06G166900
- Gohir.D13G102300
- Gohir.D13G118700

RNA processing > mRNA silencing > miRNA pathway (58):
- Gohir.A01G210920
- Gohir.A02G159966
- Gohir.A03G074400
- Gohir.A03G191300
- Gohir.A05G020500
- Gohir.A05G101000
- Gohir.A05G133700
- Gohir.A05G219100
- Gohir.A06G032000
- Gohir.A07G133700
- Gohir.A08G000080
- Gohir.A08G196300
- Gohir.A09G142700
- Gohir.A09G172000
- Gohir.A09G180100
- Gohir.A09G219800
- Gohir.A10G092800
- Gohir.A10G117500
- Gohir.A10G222401
- Gohir.A11G083300
- Gohir.A11G230304
- Gohir.A11G322500
- Gohir.A12G082500
- Gohir.A12G102600
- Gohir.A13G037900
- Gohir.A13G139300
- Gohir.A13G171600
- Gohir.A13G230000
- Gohir.D01G199701
- Gohir.D02G212200
- Gohir.D03G020200
- Gohir.D03G100900
- Gohir.D05G021600
- Gohir.D05G100800
- Gohir.D05G135700
- Gohir.D05G221800
- Gohir.D05G379100
- Gohir.D06G031200
- Gohir.D07G138400
- Gohir.D08G008600
- Gohir.D08G213400
- Gohir.D09G138900
- Gohir.D09G167700
- Gohir.D09G222000
- Gohir.D10G095600
- Gohir.D10G149500
- Gohir.D10G234700
- Gohir.D11G087400
- Gohir.D11G087460
- Gohir.D11G232800
- Gohir.D11G341600
- Gohir.D12G105800
- Gohir.D12G273700
- Gohir.D13G036300
- Gohir.D13G109200
- Gohir.D13G144100
- Gohir.D13G177400
- Gohir.D13G235500

RNA processing > mRNA silencing > miRNA/siRNA methyltransferase (HEN1) (2):
- Gohir.A06G119600
- Gohir.D06G123900
